Organism: Mikania micrantha. Proteins placed by automatic annotation (unreviewed entries).

Sub-pathway: L-glutamate 5-semialdehyde from L-glutamate
Step 2 of 2: glutamate-5-semialdehyde dehydrogenase (EC 1.2.1.41); glutamate 5-kinase (EC 2.7.2.11). Genes: E3N88_41885 (A0A5N6LJD0), E3N88_38517 (A0A5N6LUI3), E3N88_36256 (A0A5N6M486), E3N88_17429 (A0A5N6NTP3), E3N88_13513 (A0A5N6PAK2), E3N88_13615 (A0A5N6PBS5)
  L-glutamate 5-semialdehyde + phosphate + NADP(+) = L-glutamyl 5-phosphate + NADPH + H(+) [RHEA:19541]
  L-glutamate + ATP = L-glutamyl 5-phosphate + ADP [RHEA:14877]

Sub-pathway: L-glutamate 5-semialdehyde from L-ornithine
Step 1 of 1: ornithine aminotransferase (EC 2.6.1.13). Genes: E3N88_19503 (A0A5N6NRG1)
  a 2-oxocarboxylate + L-ornithine = L-glutamate 5-semialdehyde + an L-alpha-amino acid [RHEA:13877]

Sub-pathway: L-proline from L-glutamate 5-semialdehyde
Step 1 of 1: pyrroline-5-carboxylate reductase (EC 1.5.1.2). Genes: E3N88_20692 (A0A5N6NIX7)
  L-proline + NAD(+) = (S)-1-pyrroline-5-carboxylate + NADH + 2 H(+) [RHEA:14105]
  L-proline + NADP(+) = (S)-1-pyrroline-5-carboxylate + NADPH + 2 H(+) [RHEA:14109]

Pathway: L-proline biosynthesis (amino-acid biosynthesis) in Mikania micrantha.
